# Chemokine signaling pathway - Crocuta crocuta (spotted hyena)
KEGG pathway ccru04062
Organism: Crocuta crocuta (spotted hyena) (Eukaryotes > Animals > Mammals > Carnivora)
Derived from the reference map by orthology, which does not show that the pathway is active here.
Only part of this genome's gene assignments is listed here.
Class: Organismal Systems > Immune system

Interactions and regulation (reference wiring, genes placed by orthology):
  CXCL8 group (CXCL8, CXCL9, CXCL10, CXCL11, CXCL12, CXCL13, CXCL16, CXCL14, CX3CL1, CCL5, CCL17, CCL19, CCL20, CCL22, CCL24, CCL25, CCL26, CCL27, CCL28, 144220873 [CXCL5_6], 144220893 [PF4], 144229665 [XCL], 144219592 [CCL2], 144219642 [CCL3], 144219614 [CCL4], 144219591 [CCL7], 144229769 [CCL27]) activates CXCR3 group (CXCR3, CXCR4, CX3CR1, CCR8, CCR6, CCR7, CCR2, CCR10, 144218679 [CXCR2], 144218628 [CXCR1], 144242390 [CCR5], 144242266 [CCR3]) by binding.
  CXCR3 group activates JAK2/JAK3 and GNAI1/GNAI3/GNAI2.
  CXCR3 group is linked to 144227671 [GNAQ] (relation type not given).
  JAK2/JAK3 activates STAT1 group (STAT1, STAT2, STAT3, 144243970 [STAT5B]) by phosphorylation.
  GNAI1/GNAI3/GNAI2 inhibits ADCY1 group (ADCY1, ADCY2, ADCY3, ADCY4, ADCY5, ADCY6, ADCY7, ADCY8, ADCY9).
  GNAI1/GNAI3/GNAI2 activates LYN/HCK/SRC.
  GNAI1/GNAI3/GNAI2 dissociates from GNB1 group (GNB1, GNB3, GNB5, GNG3, GNG4, GNG5, GNG7, GNG10, GNG11, GNGT2, 144240989 [GNG5]).
  ADCY1 group activates PRKACA/PRKACB via 3',5'-Cyclic AMP.
  GNB1 group activates PIK3CB group (PIK3CB, PIK3CD, PIK3CA, PIK3R3, PIK3R1, PIK3R2) and PLCB1 group (PLCB1, PLCB4, PLCB3, PLCB2, PLCG1, PLCG2).
  PIK3CB group indirectly activates HRAS/KRAS/NRAS.
  PIK3CB group activates AKT3/AKT2/AKT1 via Phosphatidylinositol-3,4,5-trisphosphate.
  PIK3CB group activates ITK.
  PIK3CB group activates PTK2 by phosphorylation.
  HRAS/KRAS/NRAS activates RAF1/BRAF.
  RAF1/BRAF activates MAP2K1 by phosphorylation.
  MAP2K1 activates MAPK1/MAPK3 by phosphorylation.
  AKT3/AKT2/AKT1 acts indirectly on CHUK/IKBKB/IKBKG (phosphorylation).
  AKT3/AKT2/AKT1 inhibits GSK3A/GSK3B and FOXO3 by phosphorylation.
  CHUK/IKBKB/IKBKG phosphorylates NFKBIA/NFKBIB.
  NFKBIA/NFKBIB dissociates from NFKB1/RELA.
  ITK activates VAV3/VAV2/VAV1.
  VAV3/VAV2/VAV1 activates RAC1/RAC2 and RHOA.
  VAV3/VAV2/VAV1 indirectly activates CDC42.
  CDC42 activates WAS and the complex of PARD3 + TIAM1.
  RHOA activates ROCK1/ROCK2.
  PTK2 activates PXN by phosphorylation.
  PTK2 binds BCAR1.
  BCAR1 binds CRKL/CRK.
  PLCB1 group activates D-myo-Inositol 1,4,5-trisphosphate.
  PLCB1 group activates PRKCB/PRKCD via Diacylglycerol.
  PRKCB/PRKCD indirectly activates PTK2B.
  PTK2B activates the complex of PTK2 + CRKL/CRK + BCAR1 + PXN.
  LYN/HCK/SRC activates SHC1 group (SHC1, SHC2, SHC3, SHC4) and ITK.
  LYN/HCK/SRC activates PIK3CB group, the complex of DOCK2 + ELMO1, PTK2B and PTK2 by phosphorylation.
  LYN/HCK/SRC is linked to PIK3CG/PIK3R5/PIK3R6 (relation type not given).
  SHC1 group binds GRB2.
  GRB2 binds SOS2/SOS1.
  SOS2/SOS1 indirectly activates HRAS/KRAS/NRAS.
  PIK3CG/PIK3R5/PIK3R6 is linked to Phosphatidylinositol-3,4,5-trisphosphate (relation type not given).
  PIK3CG/PIK3R5/PIK3R6 is linked to ITK, PTK2 and HRAS/KRAS/NRAS (relation type not given).
  The complex of DOCK2 + ELMO1 activates RAC1/RAC2.
  PTK2B binds PXN and CRKL/CRK.
  144227671 [GNAQ] is linked to PLCB1 group (relation type not given).
  GRK1 group (GRK1, GRK7, GRK3, GRK2, GRK6, GRK5, 144220355 [GRK4_5_6]) phosphorylates CXCR3 group.
  TIAM1 activates RAC1/RAC2.
  ARRB2/ARRB1 binds CXCR3 group.
  Diacylglycerol indirectly activates RASGRP2.
  RASGRP2 activates RAP1B.
  RAP1B indirectly activates CDC42.
  Calcium cation indirectly activates RASGRP2.
  Calcium cation activates PRKCB/PRKCD.

Genes:
  GRK1 (144223300): rhodopsin kinase [K00909; EC 2.7.11.14]
  GRK7 (144225456): rhodopsin kinase [K00909; EC 2.7.11.14]
  GRK3 (144229569): beta-adrenergic-receptor kinase [K00910; EC 2.7.11.15]
  GRK2 (144237686): beta-adrenergic-receptor kinase [K00910; EC 2.7.11.15]
  PIK3CB (144225483): phosphatidylinositol-4,5-bisphosphate 3-kinase catalytic subunit alpha/beta/delta [K00922; EC 2.7.1.153]
  PIK3CD (144231399): phosphatidylinositol-4,5-bisphosphate 3-kinase catalytic subunit alpha/beta/delta [K00922; EC 2.7.1.153]
  PIK3CA (144236923): phosphatidylinositol-4,5-bisphosphate 3-kinase catalytic subunit alpha/beta/delta [K00922; EC 2.7.1.153]
  PLCG1 (144243748): phosphatidylinositol phospholipase C, gamma-1 [K01116; EC 3.1.4.11]
  BAD (144227929): Bcl-2-antagonist of cell death [K02158]
  NFKB1 (144224662): nuclear factor NF-kappa-B p105 subunit [K02580]
  NFKBIB (144239752): NF-kappa-B inhibitor beta [K02581]
  PIK3R3 (144221580): phosphoinositide-3-kinase regulatory subunit alpha/beta/delta [K02649]
  PIK3R1 (144239466): phosphoinositide-3-kinase regulatory subunit alpha/beta/delta [K02649]
  PIK3R2 (144242202): phosphoinositide-3-kinase regulatory subunit alpha/beta/delta [K02649]
  HRAS (144239339): GTPase HRas [K02833]
  GSK3B (144242007): glycogen synthase kinase 3 beta [K03083; EC 2.7.11.26]
  SOS2 (144229239): son of sevenless [K03099]
  SOS1 (144231699): son of sevenless [K03099]
  144218628: C-X-C chemokine receptor type 1 [K04175]
  CCR2 (144242349): C-C chemokine receptor type 2 [K04177]
  144242266: C-C chemokine receptor type 3 [K04178]
  144242390: C-C chemokine receptor type 5 [K04180]
  CCR6 (144226062): C-C chemokine receptor type 6 [K04181]
  CCR7 (144244077): C-C chemokine receptor type 7 [K04182]
  CCR8 (144239832): C-C chemokine receptor type 8 [K04183]
  CCR10 (144244110): C-C chemokine receptor type 10 [K04185]
  CXCR3 (144231021): C-X-C chemokine receptor type 3 [K04188]
  CXCR4 (144218042): C-X-C chemokine receptor type 4 [K04189]
  CX3CR1 (144239830): CX3C chemokine receptor 1 [K04192]
  PARD3 (144238032): partitioning defective protein 3 [K04237]
  PRKACA (144232647): protein kinase A [K04345; EC 2.7.11.11]
  PRKACB (144237388): protein kinase A [K04345; EC 2.7.11.11]
  GRB2 (144223636): growth factor receptor-bound protein 2 [K04364]
  BRAF (144245731): B-Raf proto-oncogene serine/threonine-protein kinase [K04365; EC 2.7.11.1]
  RAF1 (144221159): RAF proto-oncogene serine/threonine-protein kinase [K04366; EC 2.7.11.1]
  MAP2K1 (144217272): mitogen-activated protein kinase kinase 1 [K04368; EC 2.7.12.2]
  MAPK1 (144216498): mitogen-activated protein kinase 1/3 [K04371; EC 2.7.11.24]
  MAPK3 (144228564): mitogen-activated protein kinase 1/3 [K04371; EC 2.7.11.24]
  RAC1 (144227158): Ras-related C3 botulinum toxin substrate 1 [K04392]
  CDC42 (144241058): cell division control protein 42 [K04393]
  CRKL (144216518): C-crk adapter molecule crk [K04438]
  CRK (144219738): C-crk adapter molecule crk [K04438]
  ARRB2 (144217222): beta-arrestin [K04439]
  ARRB1 (144241785): beta-arrestin [K04439]
  JAK2 (144227715): Janus kinase 2 [K04447; EC 2.7.10.2]
  AKT3 (144229726): RAC serine/threonine-protein kinase [K04456; EC 2.7.11.1]
  AKT2 (144239761): RAC serine/threonine-protein kinase [K04456; EC 2.7.11.1]
  AKT1 (144241842): RAC serine/threonine-protein kinase [K04456; EC 2.7.11.1]
  CHUK (144243624): inhibitor of nuclear factor kappa-B kinase subunit alpha [K04467; EC 2.7.11.10]
  RHOA (144242152): Ras homolog gene family, member A [K04513]
  ROCK1 (144243048): Rho-associated protein kinase 1 [K04514; EC 2.7.11.39]
  GNB1 (144231433): guanine nucleotide-binding protein G(I)/G(S)/G(T) subunit beta-1 [K04536]
  GNB5 (144231827): guanine nucleotide-binding protein subunit beta-5 [K04539]
  GNG3 (144227889): guanine nucleotide-binding protein G(I)/G(S)/G(O) subunit gamma-3 [K04540]
  GNG4 (144221256): guanine nucleotide-binding protein G(I)/G(S)/G(O) subunit gamma-4 [K04541]
  GNG5 (144237445): guanine nucleotide-binding protein G(I)/G(S)/G(O) subunit gamma-5 [K04542]
  144240989: guanine nucleotide-binding protein G(I)/G(S)/G(O) subunit gamma-5 [K04542]
  GNG7 (144228686): guanine nucleotide-binding protein G(I)/G(S)/G(O) subunit gamma-7 [K04543]
  GNG10 (144236235): guanine nucleotide-binding protein G(I)/G(S)/G(O) subunit gamma-10 [K04545]
  GNG11 (144232504): guanine nucleotide-binding protein G(I)/G(S)/G(O) subunit gamma-11 [K04546]
  GNGT2 (144242084): guanine nucleotide-binding protein G(I)/G(S)/G(O) subunit gamma-T2 [K04549]
  GNAI1 (144218587): guanine nucleotide-binding protein G(i) subunit alpha [K04630]
  GNAI3 (144232748): guanine nucleotide-binding protein G(i) subunit alpha [K04630]
  GNAI2 (144242191): guanine nucleotide-binding protein G(i) subunit alpha [K04630]
  144227671: guanine nucleotide-binding protein G(q) subunit alpha [K04634]
  STAT3 (144244005): signal transducer and activator of transcription 3 [K04692]
  NFKBIA (144235642): NF-kappa-B inhibitor alpha [K04734]
  RELA (144227977): transcription factor p65 [K04735]
  144218679: C-X-C chemokine receptor type 2 [K05050]
  144220893: platelet factor 4 [K05407]
  144219642: C-C motif chemokine 3-like [K05408]
  CXCL9 (144220289): C-X-C motif chemokine 9 [K05416]
  144220873: C-X-C motif chemokine 5/6 [K05506]
  144229665: C motif chemokine [K05507]
  CX3CL1 (144220914): C-X3-C motif chemokine 1 [K05508]
  144219591: C-C motif chemokine 7 [K05509]
  CCL19 (144229805): C-C motif chemokine 19 [K05512]
  CCL28 (144240645): C-C motif chemokine 28 [K05513]
  SRC (144243709): tyrosine-protein kinase Src [K05704; EC 2.7.10.2]
  PTK2 (144219889): focal adhesion kinase 1 [K05725; EC 2.7.10.2]
  BCAR1 (144223334): breast cancer anti-estrogen resistance 1 [K05726]
  VAV3 (144232714): guanine nucleotide exchange factor VAV [K05730]
  VAV2 (144240318): guanine nucleotide exchange factor VAV [K05730]
  VAV1 (144241503): guanine nucleotide exchange factor VAV [K05730]
  TIAM1 (144228379): T-lymphoma invasion and metastasis-inducing protein 1 [K05731]
  WAS (144222450): Wiskott-Aldrich syndrome protein [K05747]
  PXN (144233185): paxillin [K05760]
  LYN (144226746): tyrosine-protein kinase Lyn [K05854; EC 2.7.10.2]
  PLCB1 (144219189): phosphatidylinositol phospholipase C, beta [K05858; EC 3.1.4.11]
  PLCB4 (144219198): phosphatidylinositol phospholipase C, beta [K05858; EC 3.1.4.11]
  PLCB3 (144227830): phosphatidylinositol phospholipase C, beta [K05858; EC 3.1.4.11]
  PLCB2 (144231817): phosphatidylinositol phospholipase C, beta [K05858; EC 3.1.4.11]
  PLCG2 (144223356): phosphatidylinositol phospholipase C, gamma-2 [K05859; EC 3.1.4.11]
  PTK2B (144234254): focal adhesion kinase 2 [K05871; EC 2.7.10.2]
  PRKCD (144219509): novel protein kinase C delta type [K06068; EC 2.7.11.13]
  SHC1 (144231560): SHC-transforming protein 1 [K06279]
  IKBKB (144239110): inhibitor of nuclear factor kappa-B kinase subunit beta [K07209; EC 2.7.11.10]
  IKBKG (144229648): inhibitor of nuclear factor kappa-B kinase subunit gamma [K07210]
  ITK (144245355): IL2-inducible T-cell kinase [K07363; EC 2.7.10.2]
  GNB3 (144227472): guanine nucleotide-binding protein G(I)/G(S)/G(T) subunit beta-3 [K07825]
  KRAS (144240285): GTPase KRas [K07827]
  NRAS (144233955): GTPase NRas [K07828]
  RAP1B (144240865): Ras-related protein Rap-1B [K07836]
  RAC2 (144229951): Ras-related C3 botulinum toxin substrate 2 [K07860]
  ADCY1 (144232996): adenylate cyclase 1 [K08041; EC 4.6.1.1]
  ADCY2 (144219446): adenylate cyclase 2 [K08042; EC 4.6.1.1]
  ADCY3 (144239861): adenylate cyclase 3 [K08043; EC 4.6.1.1]
  ADCY4 (144236771): adenylate cyclase 4 [K08044; EC 4.6.1.1]
  ADCY5 (144234334): adenylate cyclase 5 [K08045; EC 4.6.1.1]
  ADCY6 (144222713): adenylate cyclase 6 [K08046; EC 4.6.1.1]
  ADCY7 (144220895): adenylate cyclase 7 [K08047; EC 4.6.1.1]
  ADCY8 (144219891): adenylate cyclase 8 [K08048; EC 4.6.1.1]
  ADCY9 (144230301): adenylate cyclase 9 [K08049; EC 4.6.1.1]
  144220355: G protein-coupled receptor kinase [K08291; EC 2.7.11.16]
  GRK6 (144225942): G protein-coupled receptor kinase [K08291; EC 2.7.11.16]
  GRK5 (144244288): G protein-coupled receptor kinase [K08291; EC 2.7.11.16]
  GSK3A (144234841): glycogen synthase kinase 3 alpha [K08822; EC 2.7.11.26]
  HCK (144235746): hemopoietic cell kinase [K08893; EC 2.7.10.2]
  FOXO3 (144244603): forkhead box protein O3 [K09408]
  CXCL8 (144220146): interleukin 8 [K10030]
  CXCL12 (144244888): C-X-C motif chemokine 12 [K10031]
  CXCL13 (144236881): C-X-C motif chemokine 13 [K10032]
  CXCL14 (144235210): C-X-C motif chemokine 14 [K10033]
  CXCL16 (144217262): C-X-C motif chemokine 16 [K10035]
  JAK3 (144242276): Janus kinase 3 [K11218; EC 2.7.10.2]
  STAT1 (144244861): signal transducer and activator of transcription 1 [K11220]
  STAT2 (144226182): signal transducer and activator of transcription 2 [K11221]
  144243970: signal transducer and activator of transcription 5B [K11224]
  RASGRP2 (144227937): RAS guanyl-releasing protein 2 [K12361]
  ELMO1 (144240930): engulfment and cell motility protein 1 [K12366]
  DOCK2 (144226026): dedicator of cytokinesis protein 2 [K12367]
  CCL5 (144219659): C-C motif chemokine 5 [K12499]
  CXCL10 (144220967): C-X-C motif chemokine 10 [K12671]
  CXCL11 (144220974): C-X-C motif chemokine 11 [K12672]
  144219614: C-C motif chemokine 4 [K12964]
  CCL25 (144216368): C-C motif chemokine 25 [K13072]
  144219592: C-C motif chemokine 2 [K14624]
  CCL20 (144229308): C-C motif chemokine 20 [K14625]
  144229769: C-C motif chemokine 27 [K16598]
  CCL27 (144229804): C-C motif chemokine 27 [K16598]
  ROCK2 (144220645): Rho-associated protein kinase 2 [K17388; EC 2.7.11.39]
  SHC2 (144228690): SHC-transforming protein 2 [K17447]
  SHC3 (144227660): SHC-transforming protein 3 [K17448]
  SHC4 (144231752): SHC-transforming protein 4 [K17449]
  PRKCB (144228651): classical protein kinase C beta type [K19662; EC 2.7.11.13]
  CCL17 (144221028): C-C motif chemokine 17 [K21083]
  CCL22 (144220958): C-C motif chemokine 22 [K21095]
  CCL26 (144242915): C-C motif chemokine 26 [K21096]
  CCL24 (144242882): C-C motif chemokine 24 [K21097]
  PIK3CG (144226806): phosphatidylinositol-4,5-bisphosphate 3-kinase catalytic subunit gamma [K21289; EC 2.7.1.153]
  PIK3R5 (144217084): phosphoinositide-3-kinase regulatory subunit 5/6 [K21290]
  PIK3R6 (144217190): phosphoinositide-3-kinase regulatory subunit 5/6 [K21290]
